Dioxin degradation - Ornithinimicrobium cryptoxanthini
KEGG pathway ocp00621
Organism: Ornithinimicrobium cryptoxanthini (Prokaryotes > Bacteria > Actinomycetota > Ornithinimicrobium)
Derived from the reference map by orthology, which does not show that the pathway is active here.
Class: Metabolism > Xenobiotics biodegradation and metabolism

Dioxins and dioxin-like compounds, including PCDDs, PCDFs and PCBs, are persistent organic pollutants (POPs) that are resistant to environmental degradation. However, POPs can be degraded by certain microorganisms with acquisition of a novel set of enzymes, such as biphenyl degradation by Paraburkholderia xenovorans LB400 involving four novel enzymes encoded in operon-like structures. DDT, another POP, and carbazol are also known to be degraded in similar pathways.

Reactions
cis-2,3-Dihydro-2,3-dihydroxybiphenyl => Biphenyl-2,3-diol. cis-2,3-Dihydro-2,3-dihydroxybiphenyl + NAD+ <=> Biphenyl-2,3-diol + NADH + H+ (R05239, EC 1.3.1.56). Catalysed by cis-2,3-dihydrobiphenyl-2,3-diol dehydrogenase: hcaB (NF557_09240).
cis-2,3-Dihydro-2,3-dihydroxy-4'-chlorobiphenyl => 2,3-Dihydroxy-4'-chlorobiphenyl. cis-2,3-Dihydro-2,3-dihydroxy-4'-chlorobiphenyl + NAD+ <=> 2,3-Dihydroxy-4'-chlorobiphenyl + NADH + H+ (R05241, EC 1.3.1.56). Catalysed by cis-2,3-dihydrobiphenyl-2,3-diol dehydrogenase: hcaB.
2-Hydroxy-2,4-pentadienoate => 4-Hydroxy-2-oxopentanoate. 2-Hydroxy-2,4-pentadienoate + H2O <=> 4-Hydroxy-2-oxopentanoate (R02601, EC 4.2.1.80). Catalysed by 2-keto-4-pentenoate hydratase: NF557_14830, NF557_14870, NF557_15605.
4-Hydroxy-2-oxopentanoate => Pyruvate + Acetaldehyde. Acetaldehyde + Pyruvate <=> 4-Hydroxy-2-oxopentanoate (R00750, EC 4.1.3.39). Catalysed by 4-hydroxy 2-oxovalerate aldolase: dmpG (NF557_14860), dmpG (NF557_15615).
Acetaldehyde => Acetyl-CoA. Acetaldehyde + CoA + NAD+ <=> Acetyl-CoA + NADH + H+ (R00228, EC 1.2.1.10). Catalysed by acetaldehyde dehydrogenase: NF557_14865, NF557_15620.
2-Hydroxymuconate <=> gamma-Oxalocrotonate (R03966, EC 5.3.2.6). Catalysed by 4-oxalocrotonate tautomerase: NF557_15595.
gamma-Oxalocrotonate => 2-Hydroxy-2,4-pentadienoate. gamma-Oxalocrotonate <=> 2-Hydroxy-2,4-pentadienoate + CO2 (R02602, EC 4.1.1.77). Catalysed by 2-oxo-3-hexenedioate decarboxylase: NF557_14855, NF557_15600.
